# Ascorbate and aldarate metabolism - Hymenobacter tibetensis
KEGG pathway htb00053
Organism: Hymenobacter tibetensis (Prokaryotes > Bacteria > Bacteroidota > Hymenobacter)
Derived from the reference map by orthology, which does not show that the pathway is active here.
Class: Metabolism > Carbohydrate metabolism

[UDP-GlcA/GalA biosynthesis, UDP-Glc => UDP-GlcA => UDP-GalA (module M00999, complete in this genome)]
1) UDP-glucose => UDP-glucuronate. UDP-glucose + H2O + 2 NAD+ <=> UDP-glucuronate + 2 NADH + 2 H+ (R00286, EC 1.1.1.22). Catalysed by UDPglucose 6-dehydrogenase: MTX78_04855.
2) UDP-glucuronate <=> UDP-D-galacturonate (R01385, EC 5.1.3.6). Catalysed by UDP-glucuronate 4-epimerase: MTX78_05980.

[Further reactions]
  beta-D-Glucuronoside => D-Glucuronate. H2O + beta-D-Glucuronoside <=> D-Glucuronate + Alcohol (R01478, EC 3.2.1.31). Catalysed by beta-glucuronidase: MTX78_23385.
  L-Gulonate <=> L-Gulono-1,4-lactone. L-Gulono-1,4-lactone + H2O <=> L-Gulonate (R02933, EC 3.1.1.17). Catalysed by gluconolactonase: MTX78_13995, MTX78_15205, MTX78_21310.
  L-Ribulose 5-phosphate <=> D-Xylulose 5-phosphate (R05850, EC 5.1.3.4). Catalysed by L-ribulose-5-phosphate 4-epimerase: MTX78_07375.
  D-Glucuronolactone <=> D-Glucarate. D-Glucuronolactone + NAD+ + 2 H2O <=> D-Glucarate + NADH + H+ (R02957, EC 1.2.1.3). Catalysed by aldehyde dehydrogenase (NAD+): MTX78_21175.
  2,5-Dioxopentanoate <=> 2-Oxoglutarate. 2,5-Dioxopentanoate + NADP+ + H2O <=> 2-Oxoglutarate + NADPH + H+ (R00264, EC 1.2.1.3). Catalysed by aldehyde dehydrogenase (NAD+): MTX78_21175.
  L-Galactose => L-Galactono-1,5-lactone. L-Galactose + NADP+ <=> L-Galactono-1,5-lactone + NADPH + H+ (R12156, EC 1.1.1.-). Catalysed by L-galactose 1-dehydrogenase (NADP+): MTX78_10800.

[Modules complete in this genome]
  UDP-GlcA/GalA biosynthesis, UDP-Glc => UDP-GlcA => UDP-GalA (M00999)
